Cell cycle organisation > mitosis and meiosis > metaphase to anaphase transition > Anaphase-Promoting Complex/Cyclosome (APC/C)-dependent ubiquitination > APC/C E3 ubiquitin protein ligase complex > platform subcomplex
Sequoiadendron giganteum, MapMan bin assignment (PLAZA 5.0)

Identifier: 13.3.3.1.1.1
Parent bin: Cell cycle organisation > mitosis and meiosis > metaphase to anaphase transition > Anaphase-Promoting Complex/Cyclosome (APC/C)-dependent ubiquitination > APC/C E3 ubiquitin protein ligase complex
Child terms with annotated genes: Cell cycle organisation > mitosis and meiosis > metaphase to anaphase transition > Anaphase-Promoting Complex/Cyclosome (APC/C)-dependent ubiquitination > APC/C E3 ubiquitin protein ligase complex > platform subcomplex > component APC1 (1); Cell cycle organisation > mitosis and meiosis > metaphase to anaphase transition > Anaphase-Promoting Complex/Cyclosome (APC/C)-dependent ubiquitination > APC/C E3 ubiquitin protein ligase complex > platform subcomplex > component APC4 (2); Cell cycle organisation > mitosis and meiosis > metaphase to anaphase transition > Anaphase-Promoting Complex/Cyclosome (APC/C)-dependent ubiquitination > APC/C E3 ubiquitin protein ligase complex > platform subcomplex > component APC5 (1)

Cell cycle organisation > mitosis and meiosis > metaphase to anaphase transition > Anaphase-Promoting Complex/Cyclosome (APC/C)-dependent ubiquitination > APC/C E3 ubiquitin protein ligase complex > platform subcomplex > component APC1 (1):
SEGI_27844

Cell cycle organisation > mitosis and meiosis > metaphase to anaphase transition > Anaphase-Promoting Complex/Cyclosome (APC/C)-dependent ubiquitination > APC/C E3 ubiquitin protein ligase complex > platform subcomplex > component APC4 (2):
SEGI_08767, SEGI_33901

Cell cycle organisation > mitosis and meiosis > metaphase to anaphase transition > Anaphase-Promoting Complex/Cyclosome (APC/C)-dependent ubiquitination > APC/C E3 ubiquitin protein ligase complex > platform subcomplex > component APC5 (1):
SEGI_14916
